A KEGG organism pathway
Organism: Aeromonas rivipollensis (Prokaryotes > Bacteria > other Gammaproteobacteria > Aeromonas)
Genes are placed on KEGG's reference pathway by orthology. The organism may not use every step.

## Reaction sequence 1
Step 1: D-Erythrose 4-phosphate <=> 4-Phospho-D-erythronate. D-Erythrose 4-phosphate + NAD+ + H2O <=> 4-Phospho-D-erythronate + NADH + H+ (R01825, EC 1.2.1.72). Catalysed by D-erythrose 4-phosphate dehydrogenase: C7N77_07335.
Step 2: 4-Phospho-D-erythronate <=> 2-Oxo-3-hydroxy-4-phosphobutanoate. 4-Phospho-D-erythronate + NAD+ <=> 2-Oxo-3-hydroxy-4-phosphobutanoate + NADH + H+ (R04210, EC 1.1.1.290). Catalysed by erythronate-4-phosphate dehydrogenase: C7N77_12115.
Step 3: 2-Oxo-3-hydroxy-4-phosphobutanoate <=> O-Phospho-4-hydroxy-L-threonine. O-Phospho-4-hydroxy-L-threonine + 2-Oxoglutarate <=> 2-Oxo-3-hydroxy-4-phosphobutanoate + L-Glutamate (R05085, EC 2.6.1.52). Catalysed by phosphoserine aminotransferase: C7N77_15995.
Step 4: O-Phospho-4-hydroxy-L-threonine => 2-Amino-3-oxo-4-phosphonooxybutyrate. O-Phospho-4-hydroxy-L-threonine + NAD+ <=> 2-Amino-3-oxo-4-phosphonooxybutyrate + NADH + H+ (R05681, EC 1.1.1.262). Catalysed by 4-hydroxythreonine-4-phosphate dehydrogenase: pdxA (C7N77_08255).
Step 5: 2-Amino-3-oxo-4-phosphonooxybutyrate => 3-Amino-2-oxopropyl phosphate. 2-Amino-3-oxo-4-phosphonooxybutyrate <=> 3-Amino-2-oxopropyl phosphate + CO2 (R07406, EC 1.1.1.262). Catalysed by 4-hydroxythreonine-4-phosphate dehydrogenase: pdxA.
Step 6: 3-Amino-2-oxopropyl phosphate => Pyridoxine phosphate. 3-Amino-2-oxopropyl phosphate + 1-Deoxy-D-xylulose 5-phosphate <=> Pyridoxine phosphate + Orthophosphate + 2 H2O (R05838, EC 2.6.99.2). Catalysed by pyridoxine 5-phosphate synthase: C7N77_07450.
Step 7: Pyridoxine phosphate => Pyridoxal phosphate. Pyridoxine phosphate + Oxygen <=> Hydrogen peroxide + Pyridoxal phosphate (R00278, EC 1.4.3.5). Catalysed by pyridoxamine 5'-phosphate oxidase: pdxH (C7N77_18620).

## Further reactions
* O-Phospho-4-hydroxy-L-threonine => 4-Hydroxy-L-threonine. O-Phospho-4-hydroxy-L-threonine + H2O <=> 4-Hydroxy-L-threonine + Orthophosphate (R05086, EC 4.2.3.1). Catalysed by threonine synthase: C7N77_07270.
* Pyridoxal => Pyridoxal phosphate. ATP + Pyridoxal <=> ADP + Pyridoxal phosphate (R00174, EC 2.7.1.35). Catalysed by pyridoxine kinase: C7N77_13480.
* Pyridoxine <=> Pyridoxal. Pyridoxine + Oxygen <=> Pyridoxal + Hydrogen peroxide (R01711, EC 1.4.3.5). Catalysed by pyridoxamine 5'-phosphate oxidase: pdxH.
* Pyridoxine => Pyridoxine phosphate. ATP + Pyridoxine <=> ADP + Pyridoxine phosphate (R01909, EC 2.7.1.35). Catalysed by pyridoxine kinase: C7N77_13480.
* Pyridoxamine phosphate => Pyridoxal phosphate. Pyridoxamine phosphate + H2O + Oxygen <=> Pyridoxal phosphate + Ammonia + Hydrogen peroxide (R00277, EC 1.4.3.5). Catalysed by pyridoxamine 5'-phosphate oxidase: pdxH.
* Pyridoxamine <=> Pyridoxal. Pyridoxamine + H2O + Oxygen <=> Pyridoxal + Ammonia + Hydrogen peroxide (R01710, EC 1.4.3.5). Catalysed by pyridoxamine 5'-phosphate oxidase: pdxH.
* Pyridoxamine => Pyridoxamine phosphate. ATP + Pyridoxamine <=> ADP + Pyridoxamine phosphate (R02493, EC 2.7.1.35). Catalysed by pyridoxine kinase: C7N77_13480.

The pathway described above: Vitamin B6 metabolism - Aeromonas rivipollensis
KEGG pathway arv00750
Class: Metabolism > Metabolism of cofactors and vitamins

## Modules complete in this genome
* Pyridoxal phosphate biosynthesis, erythrose-4P => pyridoxal-P (M00124)
